One subsystem of AGORA2 Clostridium mediterraneense Marseille P2434, a genome-scale metabolic model of Clostridium mediterraneense Marseille P2434, version 2.01: 12 reactions and 13 genes.

1. aspartate kinase, irreversible
   L-aspartate + ATP → 4-Phospho-L-aspartate + ADP  (cytosol)
   Genes: BN8917_RS08670

2. aspartate-semialdehyde dehydrogenase, EC 1.2.1.11
   L-Aspartate 4-semialdehyde + NADP+ + phosphate ⇌ 4-Phospho-L-aspartate + H+ + NADPH  (cytosol)
   Genes: BN8917_RS07675

3. choline dehydrogenase, EC 1.1.1.-, 1.1.1.1
   Choline + NAD+ → betaine aldehyde + H+ + NADH  (cytosol)
   Genes: BN8917_RS03720

4. homoserine dehydrogenase (NADH), EC 1.1.1.3
   L-homoserine + NAD+ ⇌ L-Aspartate 4-semialdehyde + H+ + NADH  (cytosol)
   Genes: BN8917_RS03315

5. homoserine dehydrogenase (NADPH), EC 1.1.1.3
   L-homoserine + NADP+ ⇌ L-Aspartate 4-semialdehyde + H+ + NADPH  (cytosol)
   Genes: BN8917_RS03315

6. homoserine kinase, EC 2.7.1.39
   ATP + L-homoserine → ADP + H+ + O-phosphonato-L-homoserine(2-)  (cytosol)
   Genes: BN8917_RS09620

7. Threonine Synthase, EC 4.2.3.1
   H2O + O-phosphonato-L-homoserine(2-) → phosphate + L-threonine  (cytosol)
   Genes: BN8917_RS09625

8. 3-Phospho-D-glycerateNAD+ 2-oxidoreductase, EC 1.1.1.95
   3-Phospho-D-glycerate + NAD+ ⇌ 3-phosphonatooxypyruvate(3-) + H+ + NADH  (cytosol)
   Genes: BN8917_RS07110 or BN8917_RS02130

9. Phosphoserine Phosphatase (L-Serine), EC 3.1.3.3
   H2O + O-Phospho-L-serine → phosphate + L-serine  (cytosol)
   Genes: BN8917_RS07785

10. glycine hydroxymethyltransferase
   L-serine + 5,6,7,8-Tetrahydrofolate → Glycine + H2O + 5,10-Methylenetetrahydrofolate  (cytosol)
   Genes: BN8917_RS07495

11. serine-pyruvate aminotransferase, EC 2.6.1.51
   Pyruvate + L-serine ⇌ L-alanine + 3-hydroxypyruvate  (cytosol)
   Genes: BN8917_RS02135 or BN8917_RS00665

12. sarcosine oxidase, EC 1.5.3.1
   H2O + O2 + Sarcosine → formaldehyde + Glycine + Hydrogen peroxide  (cytosol)
   Genes: BN8917_RS05525

Genes: BN8917_RS07675, BN8917_RS08670, BN8917_RS03720, BN8917_RS07495, BN8917_RS03315, BN8917_RS09620, BN8917_RS07110, BN8917_RS02130, BN8917_RS07785, BN8917_RS05525, BN8917_RS02135, BN8917_RS00665, BN8917_RS09625

Subsystem: Glycine, serine, alanine, and threonine metabolism